EMBL GEMs Lactobacillus coryniformis subsp coryniformis KCTC 3167 DSM 20001: Purine and Pyrimidine Biosynthesis
Organism: Lactobacillus coryniformis subsp coryniformis KCTC 3167 DSM 20001
22 reactions and 24 genes.
The model file names no subsystems; reactions are grouped by the subsystem or pathway that their identifiers have in BiGG, VMH, KEGG or MetaCyc, so a group may be only a fragment of its pathway.

1. Phosphoribosylaminoimidazole carboxylase (mutase rxn) (AIRC3), EC 5.4.99.18
   5-amino-1-(5-phospho-D-ribosyl)imidazole-4-carboxylate <-> 5-phosphoribosyl-5-carboxyaminoimidazole  (cytosol)
   Genes: WP_010009660.1 or WP_010011983.1

2. Aspartate carbamoyltransferase (ASPCT), EC 2.1.3.2
   L-Aspartate + Carbamoyl phosphate -> N-Carbamoyl-L-aspartate + H+ + Phosphate  (cytosol)
   Genes: WP_010009928.1

3. Dihydroorotase (DHORTS), EC 3.5.2.3
   (S)-Dihydroorotate + H2O <-> N-Carbamoyl-L-aspartate + H+  (cytosol)
   Genes: WP_003679104.1

4. CTP synthase (glutamine) (CTPS2), EC 6.3.4.2
   ATP + L-Glutamine + H2O + UTP -> ADP + CTP + L-Glutamate + 2 H+ + Phosphate  (cytosol)
   Genes: WP_010009308.1

5. Dihydoorotic acid dehydrogenase  irreversible (DHORDi), EC 1.3.99.11
   (S)-Dihydroorotate + O2 -> Hydrogen peroxide + Orotate  (cytosol)
   Genes: WP_003679096.1 and WP_010009932.1

6. Orotate phosphoribosyltransferase (ORPT), EC 2.4.2.10
   Orotidine 5'-phosphate + Diphosphate <-> Orotate + 5-Phospho-alpha-D-ribose 1-diphosphate  (cytosol)
   Genes: WP_010009938.1

7. Glutamine phosphoribosyldiphosphate amidotransferase (GLUPRT), EC 2.4.2.14
   L-Glutamine + H2O + 5-Phospho-alpha-D-ribose 1-diphosphate -> L-Glutamate + Diphosphate + 5-Phospho-beta-D-ribosylamine  (cytosol)

8. Phosphoribosylglycinamide synthase (PRAGSr), EC 6.3.4.13
   ATP + Glycine + 5-Phospho-beta-D-ribosylamine <-> ADP + N1-(5-Phospho-D-ribosyl)glycinamide + H+ + Phosphate  (cytosol)
   Genes: WP_010009646.1

9. Phosphoribosylglycinamide formyltransferase (GARFT), EC 2.1.2.2
   10-Formyltetrahydrofolate + N1-(5-Phospho-D-ribosyl)glycinamide <-> N2-Formyl-N1-(5-phospho-D-ribosyl)glycinamide + H+ + 5,6,7,8-Tetrahydrofolate  (cytosol)
   Genes: WP_010009649.1

10. Phosphoribosylaminoimidazolecarboxamide formyltransferase (AICART), EC 2.1.2.3
   10-Formyltetrahydrofolate + 5-Amino-1-(5-Phospho-D-ribosyl)imidazole-4-carboxamide <-> 5-Formamido-1-(5-phospho-D-ribosyl)imidazole-4-carboxamide + 5,6,7,8-Tetrahydrofolate  (cytosol)
   Genes: WP_010009647.1

11. Orotidine-5'-phosphate decarboxylase (OMPDC), EC 4.1.1.23
   H+ + Orotidine 5'-phosphate -> CO2 + UMP  (cytosol)
   Genes: WP_010009937.1

12. Phosphoribosylaminoimidazole synthase (PRAIS), EC 6.3.3.1
   ATP + 2-(Formamido)-N1-(5-phospho-D-ribosyl)acetamidine -> ADP + 5-amino-1-(5-phospho-D-ribosyl)imidazole + 2 H+ + Phosphate  (cytosol)

13. Phosphoribosylaminoimidazole carboxylase (AIRC2), EC 6.3.4.18
   5-amino-1-(5-phospho-D-ribosyl)imidazole + ATP + Bicarbonate -> 5-phosphoribosyl-5-carboxyaminoimidazole + ADP + H+ + Phosphate  (cytosol)
   Genes: WP_010009658.1 or WP_010011983.1

14. Phosphoribosylaminoimidazolesuccinocarboxamide synthase (PRASCSi), EC 6.3.2.6
   5-amino-1-(5-phospho-D-ribosyl)imidazole-4-carboxylate + L-Aspartate + ATP -> (S)-2-[5-Amino-1-(5-phospho-D-ribosyl)imidazole-4-carboxamido]succinate + ADP + H+ + Phosphate  (cytosol)
   Genes: WP_010009657.1

15. Adenylosuccinate lyase (ADSL2r), EC 4.3.2.2
   (S)-2-[5-Amino-1-(5-phospho-D-ribosyl)imidazole-4-carboxamido]succinate <-> 5-Amino-1-(5-Phospho-D-ribosyl)imidazole-4-carboxamide + Fumarate  (cytosol)
   Genes: WP_010010829.1

16. Adenylsuccinate lyase (ADSL1r), EC 4.3.2.2
   N6-(1,2-Dicarboxyethyl)-AMP <-> AMP + Fumarate  (cytosol)
   Genes: WP_010010829.1

17. Adenylosuccinate synthase (ADSS), EC 6.3.4.4
   L-Aspartate + GTP + IMP -> N6-(1,2-Dicarboxyethyl)-AMP + GDP + 2 H+ + Phosphate  (cytosol)
   Genes: WP_003680679.1

18. Guanylate kinase  GMPdATP (GK2), EC 2.7.4.8
   DATP + GMP <-> DADP + GDP  (cytosol)
   Genes: WP_003677280.1 or WP_010010611.1

19. GMP reductase (GMPR), EC 1.7.1.7
   GMP + 2 H+ + NADPH -> IMP + NADP+ + Ammonium  (cytosol)
   Genes: WP_003678891.1

20. IMP dehydrogenase (IMPD), EC 1.1.1.205
   H2O + IMP + NAD+ -> H+ + NADH + Xanthosine 5'-phosphate  (cytosol)
   Genes: WP_010011251.1 or WP_010011363.1

21. GMP synthase (GMPS), EC 6.3.5.2
   ATP + Ammonium + Xanthosine 5'-phosphate -> AMP + GMP + 2 H+ + Diphosphate  (cytosol)
   Genes: WP_010008914.1 or WP_010009865.1

22. GMP synthase (GMPS2), EC 6.3.5.2
   ATP + L-Glutamine + H2O + Xanthosine 5'-phosphate -> AMP + L-Glutamate + GMP + 2 H+ + Diphosphate  (cytosol)
   Genes: WP_010008914.1 or WP_010009865.1 or WP_010011875.1